Tricarboxylic acid cycle in Saccharibacillus sacchari DSM 19268

Class: Carbohydrate metabolism. Proteins placed by automatic annotation (unreviewed entries).

Sub-pathway: (S)-malate from fumarate
Step 1 of 1: fumarate hydratase (EC 4.2.1.2). Genes: fumC (SacsacDRAFT_0172, A0A011A126)
  (S)-malate = fumarate + H2O [RHEA:12460]

Sub-pathway: succinate from succinyl-CoA (ligase route)
Step 1 of 1: succinate--CoA ligase (ADP-forming) (EC 6.2.1.5); succinate--CoA ligase (GDP-forming) (EC 6.2.1.4). Genes: sucD (SacsacDRAFT_0113, A0A010Z760), sucC (SacsacDRAFT_0114, A0A010ZWV8)
  succinate + ATP + CoA = succinyl-CoA + ADP + phosphate [RHEA:17661]
  GTP + succinate + CoA = succinyl-CoA + GDP + phosphate [RHEA:22120]
